Pathway: RNA polymerase - Planctellipticum variicoloris
KEGG pathway pvar03020
Organism: Planctellipticum variicoloris (Prokaryotes > Bacteria > Planctomycetota > Planctellipticum)
The steps and any description are KEGG's general ones. This genome's genes are matched to them by orthology.
Class: Genetic Information Processing > Transcription

Genes:
  rpoB (SH412_001127): DNA-directed RNA polymerase subunit beta [K03043; EC 2.7.7.6]
  rpoC (SH412_001126): DNA-directed RNA polymerase subunit beta' [K03046; EC 2.7.7.6]
  SH412_000895: DNA-directed RNA polymerase subunit alpha [K03040; EC 2.7.7.6]
  SH412_004175: DNA-directed RNA polymerase subunit omega [K03060; EC 2.7.7.6]
